# Valine, leucine and isoleucine degradation - Moritella marina
KEGG pathway mmaa00280
Organism: Moritella marina (Prokaryotes > Bacteria > other Gammaproteobacteria > Moritella)
The steps and any description are KEGG's general ones. This genome's genes are matched to them by orthology.
Only part of this genome's gene assignments is listed here.
Class: Metabolism > Amino acid metabolism

Leucine degradation, leucine => acetoacetate + acetyl-CoA (module M00036, complete in this genome)
1. L-Leucine <=> 4-Methyl-2-oxopentanoate. L-Leucine + 2-Oxoglutarate <=> 4-Methyl-2-oxopentanoate + L-Glutamate (R01090, EC 2.6.1.42). Catalysed by branched-chain amino acid aminotransferase: FR932_18125.
2. 4-Methyl-2-oxopentanoate + Enzyme N6-(lipoyl)lysine => [Dihydrolipoyllysine-residue (2-methylpropanoyl)transferase] S-(3-methylbutanoyl)dihydrolipoyllysine. 4-Methyl-2-oxopentanoate + Thiamin diphosphate <=> 3-Methyl-1-hydroxybutyl-ThPP + CO2 (R07601, EC 1.2.4.4). Catalysed by 2-oxoisovalerate dehydrogenase E1 component subunit alpha: pdhA (FR932_08355); 2-oxoisovalerate dehydrogenase E1 component subunit beta: FR932_08350. Then: 3-Methyl-1-hydroxybutyl-ThPP + Enzyme N6-(lipoyl)lysine <=> [Dihydrolipoyllysine-residue (2-methylpropanoyl)transferase] S-(3-methylbutanoyl)dihydrolipoyllysine + Thiamin diphosphate (R07602, EC 1.2.4.4). Catalysed by 2-oxoisovalerate dehydrogenase E1 component subunit alpha: pdhA; 2-oxoisovalerate dehydrogenase E1 component subunit beta: FR932_08350.
3. [Dihydrolipoyllysine-residue (2-methylpropanoyl)transferase] S-(3-methylbutanoyl)dihydrolipoyllysine => 3-Methylbutanoyl-CoA + Enzyme N6-(dihydrolipoyl)lysine. 3-Methylbutanoyl-CoA + Enzyme N6-(dihydrolipoyl)lysine <=> CoA + [Dihydrolipoyllysine-residue (2-methylpropanoyl)transferase] S-(3-methylbutanoyl)dihydrolipoyllysine (R04097, EC 2.3.1.168). Catalysed by 2-oxoisovalerate dehydrogenase E2 component (dihydrolipoyl transacylase): FR932_08345.
4. Enzyme N6-(dihydrolipoyl)lysine => Enzyme N6-(lipoyl)lysine. Enzyme N6-(dihydrolipoyl)lysine + NAD+ <=> Enzyme N6-(lipoyl)lysine + NADH + H+ (R07618, EC 1.8.1.4). Catalysed by dihydrolipoyl dehydrogenase: FR932_05400, FR932_11740, lpdA (FR932_19335).
5. From the product of step 3: 3-Methylbutanoyl-CoA => 3-Methylcrotonyl-CoA. 3-Methylbutanoyl-CoA + FAD <=> 3-Methylcrotonyl-CoA + FADH2 (R04095, EC 1.3.8.4). Catalysed by isovaleryl-CoA dehydrogenase: FR932_08415.
6. 3-Methylcrotonyl-CoA => 3-Methylglutaconyl-CoA. ATP + 3-Methylcrotonyl-CoA + HCO3- <=> ADP + Orthophosphate + 3-Methylglutaconyl-CoA (R04138, EC 6.4.1.4). Catalysed by 3-methylcrotonyl-CoA carboxylase alpha subunit: FR932_08430; 3-methylcrotonyl-CoA carboxylase beta subunit: FR932_08420.
7. 3-Methylglutaconyl-CoA <=> (S)-3-Hydroxy-3-methylglutaryl-CoA. (S)-3-Hydroxy-3-methylglutaryl-CoA <=> 3-Methylglutaconyl-CoA + H2O (R02085, EC 4.2.1.18). Catalysed by methylglutaconyl-CoA hydratase: FR932_08425.
8. (S)-3-Hydroxy-3-methylglutaryl-CoA => Acetoacetate. (S)-3-Hydroxy-3-methylglutaryl-CoA <=> Acetyl-CoA + Acetoacetate (R01360, EC 4.1.3.4). Catalysed by hydroxymethylglutaryl-CoA lyase: FR932_08435.

Further reactions
  L-Leucine <=> 4-Methyl-2-oxopentanoate. L-Leucine + H2O + NAD+ <=> 4-Methyl-2-oxopentanoate + Ammonia + NADH + H+ (R01088, EC 1.4.1.9). Catalysed by leucine dehydrogenase: FR932_08360.
  3-Methyl-2-oxobutanoic acid + Thiamin diphosphate => 2-Methyl-1-hydroxypropyl-ThPP. 3-Methyl-2-oxobutanoic acid + Thiamin diphosphate <=> 2-Methyl-1-hydroxypropyl-ThPP + CO2 (R07599, EC 1.2.4.4). Catalysed by 2-oxoisovalerate dehydrogenase E1 component subunit alpha: pdhA; 2-oxoisovalerate dehydrogenase E1 component subunit beta: FR932_08350.
  2-Methyl-1-hydroxypropyl-ThPP + Enzyme N6-(lipoyl)lysine <=> [Dihydrolipoyllysine-residue (2-methylpropanoyl)transferase] S-(2-methylpropanoyl)dihydrolipoyllysine + Thiamin diphosphate (R07600, EC 1.2.4.4). Catalysed by 2-oxoisovalerate dehydrogenase E1 component subunit alpha: pdhA; 2-oxoisovalerate dehydrogenase E1 component subunit beta: FR932_08350.
  (S)-3-Methyl-2-oxopentanoic acid + Thiamin diphosphate => 2-Methyl-1-hydroxybutyl-ThPP. (S)-3-Methyl-2-oxopentanoic acid + Thiamin diphosphate <=> 2-Methyl-1-hydroxybutyl-ThPP + CO2 (R07603, EC 1.2.4.4). Catalysed by 2-oxoisovalerate dehydrogenase E1 component subunit alpha: pdhA; 2-oxoisovalerate dehydrogenase E1 component subunit beta: FR932_08350.
  Enzyme N6-(lipoyl)lysine + 2-Methyl-1-hydroxybutyl-ThPP => [Dihydrolipoyllysine-residue (2-methylpropanoyl)transferase] S-(2-methylbutanoyl)dihydrolipoyllysine + Thiamin diphosphate. 2-Methyl-1-hydroxybutyl-ThPP + Enzyme N6-(lipoyl)lysine <=> [Dihydrolipoyllysine-residue (2-methylpropanoyl)transferase] S-(2-methylbutanoyl)dihydrolipoyllysine + Thiamin diphosphate (R07604, EC 1.2.4.4). Catalysed by 2-oxoisovalerate dehydrogenase E1 component subunit alpha: pdhA; 2-oxoisovalerate dehydrogenase E1 component subunit beta: FR932_08350.
  [Dihydrolipoyllysine-residue (2-methylpropanoyl)transferase] S-(2-methylbutanoyl)dihydrolipoyllysine => (S)-2-Methylbutanoyl-CoA + Enzyme N6-(dihydrolipoyl)lysine. (S)-2-Methylbutanoyl-CoA + Enzyme N6-(dihydrolipoyl)lysine <=> CoA + [Dihydrolipoyllysine-residue (2-methylpropanoyl)transferase] S-(2-methylbutanoyl)dihydrolipoyllysine (R03174, EC 2.3.1.168). Catalysed by 2-oxoisovalerate dehydrogenase E2 component (dihydrolipoyl transacylase): FR932_08345.
  2-Methylbut-2-enoyl-CoA => (2S,3S)-3-Hydroxy-2-methylbutanoyl-CoA. (2S,3S)-3-Hydroxy-2-methylbutanoyl-CoA <=> 2-Methylbut-2-enoyl-CoA + H2O (R04204, EC 4.2.1.17). Catalysed by 3-hydroxyacyl-CoA dehydrogenase / enoyl-CoA hydratase / 3-hydroxybutyryl-CoA epimerase: FR932_06055, fadJ (FR932_11135); 3-hydroxyacyl-CoA dehydrogenase / enoyl-CoA hydratase / 3-hydroxybutyryl-CoA epimerase / enoyl-CoA isomerase: fadB (FR932_17975).
  (2S,3S)-3-Hydroxy-2-methylbutanoyl-CoA <=> 2-Methylacetoacetyl-CoA. (2S,3S)-3-Hydroxy-2-methylbutanoyl-CoA + NAD+ <=> 2-Methylacetoacetyl-CoA + NADH + H+ (R04203, EC 1.1.1.35). Catalysed by 3-hydroxyacyl-CoA dehydrogenase / enoyl-CoA hydratase / 3-hydroxybutyryl-CoA epimerase: FR932_06055, fadJ; 3-hydroxyacyl-CoA dehydrogenase / enoyl-CoA hydratase / 3-hydroxybutyryl-CoA epimerase / enoyl-CoA isomerase: fadB.
  2-Methylacetoacetyl-CoA => Propanoyl-CoA + Acetyl-CoA. Propanoyl-CoA + Acetyl-CoA <=> CoA + 2-Methylacetoacetyl-CoA (R00927, EC 2.3.1.16). Catalysed by acetyl-CoA acyltransferase: fadI (FR932_11140), fadA (FR932_17970).
  Acetyl-CoA <=> Acetoacetyl-CoA. 2 Acetyl-CoA <=> CoA + Acetoacetyl-CoA (R00238, EC 2.3.1.16, 2.3.1.9). Catalysed by acetyl-CoA C-acetyltransferase: FR932_06050, FR932_07405, FR932_18200; acetyl-CoA acyltransferase: fadI, fadA.
  [Dihydrolipoyllysine-residue (2-methylpropanoyl)transferase] S-(2-methylpropanoyl)dihydrolipoyllysine => 2-Methylpropanoyl-CoA + Enzyme N6-(dihydrolipoyl)lysine. 2-Methylpropanoyl-CoA + Enzyme N6-(dihydrolipoyl)lysine <=> CoA + [Dihydrolipoyllysine-residue (2-methylpropanoyl)transferase] S-(2-methylpropanoyl)dihydrolipoyllysine (R02662, EC 2.3.1.168). Catalysed by 2-oxoisovalerate dehydrogenase E2 component (dihydrolipoyl transacylase): FR932_08345.
  2-Methylprop-2-enoyl-CoA => (S)-3-Hydroxyisobutyryl-CoA. 2-Methylprop-2-enoyl-CoA + H2O <=> (S)-3-Hydroxyisobutyryl-CoA (R04224, EC 4.2.1.17). Catalysed by 3-hydroxyacyl-CoA dehydrogenase / enoyl-CoA hydratase / 3-hydroxybutyryl-CoA epimerase: FR932_06055, fadJ; 3-hydroxyacyl-CoA dehydrogenase / enoyl-CoA hydratase / 3-hydroxybutyryl-CoA epimerase / enoyl-CoA isomerase: fadB.
  (S)-3-Hydroxyisobutyrate <=> (S)-Methylmalonate semialdehyde. (S)-3-Hydroxyisobutyrate + NAD+ <=> (S)-Methylmalonate semialdehyde + NADH + H+ (R05066, EC 1.1.1.31). Catalysed by 3-hydroxyisobutyrate dehydrogenase: FR932_16095.
  3-Methylcrotonyl-CoA <=> 3-Hydroxyisovaleryl-CoA. 3-Hydroxyisovaleryl-CoA <=> 3-Methylcrotonyl-CoA + H2O (R04137, EC 4.2.1.17). Catalysed by 3-hydroxyacyl-CoA dehydrogenase / enoyl-CoA hydratase / 3-hydroxybutyryl-CoA epimerase: FR932_06055, fadJ; 3-hydroxyacyl-CoA dehydrogenase / enoyl-CoA hydratase / 3-hydroxybutyryl-CoA epimerase / enoyl-CoA isomerase: fadB.
  Acetoacetate => Acetoacetyl-CoA. ATP + Acetoacetate + CoA <=> AMP + Diphosphate + Acetoacetyl-CoA (R01357, EC 6.2.1.16). Catalysed by acetoacetyl-CoA synthetase: FR932_08440.
  L-Valine <=> 3-Methyl-2-oxobutanoic acid. L-Valine + 2-Oxoglutarate <=> 3-Methyl-2-oxobutanoic acid + L-Glutamate (R01214, EC 2.6.1.42). Catalysed by branched-chain amino acid aminotransferase: FR932_18125.
  L-Valine <=> 3-Methyl-2-oxobutanoic acid. L-Valine + H2O + NAD+ <=> 3-Methyl-2-oxobutanoic acid + Ammonia + NADH + H+ (R01434, EC 1.4.1.9). Catalysed by leucine dehydrogenase: FR932_08360.
  L-Isoleucine <=> (S)-3-Methyl-2-oxopentanoic acid. L-Isoleucine + 2-Oxoglutarate <=> (S)-3-Methyl-2-oxopentanoic acid + L-Glutamate (R02199, EC 2.6.1.42). Catalysed by branched-chain amino acid aminotransferase: FR932_18125.

Modules complete in this genome
  Leucine degradation, leucine => acetoacetate + acetyl-CoA (M00036)
